Type V secretion system in Aquabacterium olei NBRC 110486

Genome GCF_003100395.1 (Betaproteobacteria); 3 of 4 orthologous groups present.

- FhaC, Two-partner (type Vb) secretion system  protein, HlyB/FhaC/ShlB/HecB family (COG2831): DEH84_RS16020 (WP_109037756.1, 558 aa), DEH84_RS17930 (WP_159099060.1, 538 aa)
- TamB, Autotransporter translocation and assembly protein TamB (COG2911): DEH84_RS06325 (WP_159098885.1, 1418 aa)
- Hia, Type Vc autotransporter adhesin, Ata/Hia family (COG5295): DEH84_RS04820 (WP_109035255.1, 2945 aa)
Not found in this genome: EstA (COG5571)
